Protein export - Domibacillus sp. DTU_2020_1001157_1_SI_ALB_TIR_016
KEGG pathway dom03060
Organism: Domibacillus sp. DTU_2020_1001157_1_SI_ALB_TIR_016 (Prokaryotes > Bacteria > Bacilli > Domibacillus)
The steps and any description are KEGG's general ones. This genome's genes are matched to them by orthology.
Class: Genetic Information Processing > Folding, sorting and degradation

## Genes
  ffs (RRU94_08355): signal recognition particle 4.5S RNA [K01983]
  secA2 (RRU94_10720): accessory Sec system translocase SecA2 [K03070; EC 7.4.2.8]
  secA (RRU94_11000): preprotein translocase subunit SecA [K03070; EC 7.4.2.8]
  secE (RRU94_25515): preprotein translocase subunit SecE [K03073]
  secG (RRU94_11295): preprotein translocase subunit SecG [K03075]
  secY (RRU94_25345): preprotein translocase subunit SecY [K03076]
  lepB (RRU94_11850): signal peptidase I [K03100; EC 3.4.21.89]
  lepB (RRU94_19720): signal peptidase I [K03100; EC 3.4.21.89]
  lspA (RRU94_19955): signal peptidase II [K03101; EC 3.4.23.36]
  ffh (RRU94_19750): signal recognition particle protein [K03106; EC 3.6.5.4]
  ftsY (RRU94_19760): fused signal recognition particle receptor [K03110]
  tatC (RRU94_02780): sec-independent protein translocase protein TatC [K03118]
  tatC (RRU94_10520): sec-independent protein translocase protein TatC [K03118]
  tatC (RRU94_23185): sec-independent protein translocase protein TatC [K03118]
  yajC (RRU94_13905): preprotein translocase subunit YajC [K03210]
  spoIIIJ (RRU94_08465): YidC/Oxa1 family membrane protein insertase [K03217]
  yidC (RRU94_16465): YidC/Oxa1 family membrane protein insertase [K03217]
  secDF (RRU94_13920): SecD/SecF fusion protein [K12257]
